A KEGG organism pathway
Organism: Roseibium aggregatum (Prokaryotes > Bacteria > Alphaproteobacteria > Roseibium)
Genes are placed on KEGG's reference pathway by orthology. The organism may not use every step.

## Reaction sequence 1 (genes listed for only part of it)
(1) GTP => Formamidopyrimidine nucleoside triphosphate. GTP + H2O <=> Formamidopyrimidine nucleoside triphosphate (R00428, EC 3.5.4.16). Catalysed by GTP cyclohydrolase IA: folE (QUB73_12765).
(2) Formamidopyrimidine nucleoside triphosphate => 2,5-Diaminopyrimidine nucleoside triphosphate. Formamidopyrimidine nucleoside triphosphate + H2O <=> 2,5-Diaminopyrimidine nucleoside triphosphate + Formate (R05046, EC 3.5.4.16). Catalysed by GTP cyclohydrolase IA: folE.
(3) 2,5-Diaminopyrimidine nucleoside triphosphate <=> 2,5-Diamino-6-(5'-triphosphoryl-3',4'-trihydroxy-2'-oxopentyl)-amino-4-oxopyrimidine (R05048, EC 3.5.4.16). Catalysed by GTP cyclohydrolase IA: folE.
(4) 2,5-Diamino-6-(5'-triphosphoryl-3',4'-trihydroxy-2'-oxopentyl)-amino-4-oxopyrimidine => 7,8-Dihydroneopterin 3'-triphosphate. 7,8-Dihydroneopterin 3'-triphosphate + H2O <=> 2,5-Diamino-6-(5'-triphosphoryl-3',4'-trihydroxy-2'-oxopentyl)-amino-4-oxopyrimidine (R04639, EC 3.5.4.16). Catalysed by GTP cyclohydrolase IA: folE.
(5) 7,8-Dihydroneopterin 3'-triphosphate => Dihydroneopterin phosphate. Reaction R04638. No gene is listed for this step.
(6) Dihydroneopterin phosphate => 7,8-Dihydroneopterin. Reaction R04621. No gene is listed for this step.
Alternative to steps 5-6: 7,8-Dihydroneopterin 3'-triphosphate => 7,8-Dihydroneopterin. 7,8-Dihydroneopterin 3'-triphosphate + 3 H2O <=> 7,8-Dihydroneopterin + 3 Orthophosphate (R04620, EC 3.1.3.1). Catalysed by alkaline phosphatase: QUB73_06330; alkaline phosphatase D: QUB73_03655.
(7) 7,8-Dihydroneopterin => 6-(Hydroxymethyl)-7,8-dihydropterin. 7,8-Dihydroneopterin <=> Glycolaldehyde + 6-(Hydroxymethyl)-7,8-dihydropterin (R03504, EC 4.1.2.25). Catalysed by 7,8-dihydroneopterin aldolase/epimerase/oxygenase: QUB73_04890.
(8) 6-(Hydroxymethyl)-7,8-dihydropterin => 6-Hydroxymethyl-7,8-dihydropterin diphosphate. ATP + 6-(Hydroxymethyl)-7,8-dihydropterin <=> AMP + 6-Hydroxymethyl-7,8-dihydropterin diphosphate (R03503, EC 2.7.6.3). Catalysed by 2-amino-4-hydroxy-6-hydroxymethyldihydropteridine diphosphokinase: folK (QUB73_03665).
(9) From the product of step 7: 6-(Hydroxymethyl)-7,8-dihydropterin => Dihydropteroate. 6-(Hydroxymethyl)-7,8-dihydropterin + 4-Aminobenzoate <=> Dihydropteroate + H2O (R03066, EC 2.5.1.15). Catalysed by dihydropteroate synthase: folP (QUB73_03660), QUB73_04895.
(10) From the product of step 8: 6-Hydroxymethyl-7,8-dihydropterin diphosphate => Dihydropteroate. 6-Hydroxymethyl-7,8-dihydropterin diphosphate + 4-Aminobenzoate <=> Diphosphate + Dihydropteroate (R03067, EC 2.5.1.15). Catalysed by dihydropteroate synthase: folP, QUB73_04895.
(11) Dihydropteroate => Dihydrofolate. ATP + Dihydropteroate + L-Glutamate <=> ADP + Orthophosphate + Dihydrofolate (R02237, EC 6.3.2.12, 6.3.2.17). Catalysed by dihydrofolate synthase / folylpolyglutamate synthase: QUB73_01635.
(12) Dihydrofolate <=> Tetrahydrofolate. Tetrahydrofolate + NAD+ <=> Dihydrofolate + NADH + H+ (R00936, EC 1.5.1.3). Catalysed by dihydrofolate reductase: QUB73_09950. Alternatively: Tetrahydrofolate + NADP+ <=> Dihydrofolate + NADPH + H+ (R00939, EC 1.5.1.3). Catalysed by dihydrofolate reductase: QUB73_09950.

## Reaction sequence 2
(1) GTP => Formamidopyrimidine nucleoside triphosphate. Reaction R00428 (folE), as in step 1 of reaction sequence 1.
(2) Formamidopyrimidine nucleoside triphosphate => 2,5-Diaminopyrimidine nucleoside triphosphate. Reaction R05046 (folE), as in step 2 of reaction sequence 1.
(3) 2,5-Diaminopyrimidine nucleoside triphosphate => 2,5-Diamino-6-(5'-triphosphoryl-3',4'-trihydroxy-2'-oxopentyl)-amino-4-oxopyrimidine. Reaction R05048 (folE), as in step 3 of reaction sequence 1.
(4) 2,5-Diamino-6-(5'-triphosphoryl-3',4'-trihydroxy-2'-oxopentyl)-amino-4-oxopyrimidine => 7,8-Dihydroneopterin 3'-triphosphate. Reaction R04639 (folE), as in step 4 of reaction sequence 1.
(5) 7,8-Dihydroneopterin 3'-triphosphate => 6-Carboxy-5,6,7,8-tetrahydropterin. 7,8-Dihydroneopterin 3'-triphosphate + H2O <=> 6-Carboxy-5,6,7,8-tetrahydropterin + Acetaldehyde + Triphosphate (R09959, EC 4.1.2.50). Catalysed by 6-pyruvoyltetrahydropterin/6-carboxytetrahydropterin synthase: queD (QUB73_03340).
(6) 6-Carboxy-5,6,7,8-tetrahydropterin => 7-Carboxy-7-carbaguanine. 6-Carboxy-5,6,7,8-tetrahydropterin <=> 7-Carboxy-7-carbaguanine + Ammonia (R10002, EC 4.3.99.3). Catalysed by 7-carboxy-7-deazaguanine synthase: queE (QUB73_03335).
(7) 7-Carboxy-7-carbaguanine => 7-Cyano-7-carbaguanine. 2 ATP + Ammonia + 7-Carboxy-7-carbaguanine <=> 2 AMP + 2 Diphosphate + 7-Cyano-7-carbaguanine (R09978, EC 6.3.4.20). Catalysed by 7-cyano-7-deazaguanine synthase: queC (QUB73_03345).
(8) 7-Cyano-7-carbaguanine => 7-Aminomethyl-7-carbaguanine. 7-Aminomethyl-7-carbaguanine + 2 NADP+ <=> 7-Cyano-7-carbaguanine + 2 NADPH + 2 H+ (R07605, EC 1.7.1.13). Catalysed by 7-cyano-7-deazaguanine reductase: queF (QUB73_03330).

## Reaction sequence 3
(1) GTP => (8S)-3',8-Cyclo-7,8-dihydroguanosine 5'-triphosphate. GTP + S-Adenosyl-L-methionine + Reduced acceptor <=> (8S)-3',8-Cyclo-7,8-dihydroguanosine 5'-triphosphate + 5'-Deoxyadenosine + L-Methionine + Acceptor (R09394, EC 4.1.99.22). Catalysed by GTP 3',8-cyclase: moaA (QUB73_17050).
(2) (8S)-3',8-Cyclo-7,8-dihydroguanosine 5'-triphosphate => Precursor Z. (8S)-3',8-Cyclo-7,8-dihydroguanosine 5'-triphosphate + H2O <=> Precursor Z + Diphosphate (R11372, EC 4.6.1.17). Catalysed by cyclic pyranopterin monophosphate synthase: moaC (QUB73_14985).
(3) Precursor Z => Molybdopterin. Precursor Z + 2 Thiocarboxy-[sulfur-carrier protein] <=> Molybdopterin + 2 Sulfur-carrier protein (R09395, EC 2.8.1.12). Catalysed by molybdopterin synthase catalytic subunit: QUB73_08455.
(4) Molybdopterin => Adenylated molybdopterin. ATP + Molybdopterin <=> Diphosphate + Adenylated molybdopterin (R09726, EC 2.7.7.75). Catalysed by molybdopterin adenylyltransferase: moaB (QUB73_23045).
(5) Adenylated molybdopterin => Molybdoenzyme molybdenum cofactor. Adenylated molybdopterin + Molybdate <=> Molybdoenzyme molybdenum cofactor + AMP + H2O (R09735, EC 2.10.1.1). Catalysed by molybdopterin molybdotransferase: QUB73_14980, QUB73_17100.

## Further reactions
GTP => 2,5-Diamino-6-(5-phospho-D-ribosylamino)pyrimidin-4(3H)-one. GTP + 4 H2O <=> Formate + 2,5-Diamino-6-(5-phospho-D-ribosylamino)pyrimidin-4(3H)-one + 2 Orthophosphate (R00425, EC 3.5.4.25). Catalysed by 3,4-dihydroxy 2-butanone 4-phosphate synthase / GTP cyclohydrolase II: ribB (QUB73_22585).
7,8-Dihydroneopterin 3'-triphosphate => 6-Pyruvoyltetrahydropterin. 7,8-Dihydroneopterin 3'-triphosphate <=> 6-Pyruvoyltetrahydropterin + Triphosphate (R04286, EC 4.2.3.12). Catalysed by 6-pyruvoyltetrahydropterin/6-carboxytetrahydropterin synthase: queD.
7,8-Dihydroneopterin => 7,8-Dihydroxanthopterin. 7,8-Dihydroneopterin + Oxygen <=> 7,8-Dihydroxanthopterin + Formate + Glycolaldehyde (R11037, EC 1.13.11.81). Catalysed by 7,8-dihydroneopterin aldolase/epimerase/oxygenase: QUB73_04890.
7,8-Dihydroneopterin <=> 7,8-Dihydromonapterin (R11073, EC 5.1.99.8). Catalysed by 7,8-dihydroneopterin aldolase/epimerase/oxygenase: QUB73_04890.
Dihydrofolate <=> Folate. Dihydrofolate + NAD+ <=> Folate + NADH + H+ (R02235, EC 1.5.1.3). Catalysed by dihydrofolate reductase: QUB73_09950.
Folate => Tetrahydrofolate. Tetrahydrofolate + 2 NAD+ <=> Folate + 2 NADH + 2 H+ (R00937, EC 1.5.1.3). Catalysed by dihydrofolate reductase: QUB73_09950.
Tetrahydrofolate <=> THF-L-glutamate. ATP + Tetrahydrofolate + L-Glutamate <=> ADP + Orthophosphate + THF-L-glutamate (R00942, EC 6.3.2.17). Catalysed by dihydrofolate synthase / folylpolyglutamate synthase: QUB73_01635.
Folate => Tetrahydrofolate. Tetrahydrofolate + 2 NADP+ <=> Folate + 2 NADPH + 2 H+ (R00940, EC 1.5.1.3). Catalysed by dihydrofolate reductase: QUB73_09950.
Dihydrofolate <=> Folate. Dihydrofolate + NADP+ <=> Folate + NADPH + H+ (R02236, EC 1.5.1.3). Catalysed by dihydrofolate reductase: QUB73_09950.
4a-Hydroxytetrahydrobiopterin => Dihydrobiopterin. 4a-Hydroxytetrahydrobiopterin <=> Dihydrobiopterin + H2O (R04734, EC 4.2.1.96). Catalysed by 4a-hydroxytetrahydrobiopterin dehydratase: QUB73_03135.
7,8-Dihydrobiopterin => Tetrahydrobiopterin. Tetrahydrobiopterin + NADP+ <=> 7,8-Dihydrobiopterin + NADPH + H+ (R11765, EC 1.5.1.3). Catalysed by dihydrofolate reductase: QUB73_09950.
Molybdoenzyme molybdenum cofactor => Guanylyl molybdenum cofactor. Molybdoenzyme molybdenum cofactor + GTP <=> Guanylyl molybdenum cofactor + Diphosphate (R11581, EC 2.7.7.77). Catalysed by molybdenum cofactor guanylyltransferase: mobA (QUB73_17090).
Chorismate => 4-Amino-4-deoxychorismate. Chorismate + L-Glutamine <=> 4-Amino-4-deoxychorismate + L-Glutamate (R01716, EC 2.6.1.85). Catalysed by para-aminobenzoate synthetase / 4-amino-4-deoxychorismate lyase: pabB (QUB73_25115).
4-Amino-4-deoxychorismate => 4-Aminobenzoate. 4-Amino-4-deoxychorismate <=> 4-Aminobenzoate + Pyruvate (R05553, EC 4.1.3.38). Catalysed by para-aminobenzoate synthetase / 4-amino-4-deoxychorismate lyase: pabB.
THF-polyglutamate <=> THF-polyglutamate. ATP + THF-polyglutamate(n) + L-Glutamate <=> ADP + Orthophosphate + THF-polyglutamate(n+1) (R04241, EC 6.3.2.17). Catalysed by dihydrofolate synthase / folylpolyglutamate synthase: QUB73_01635.

## Other genes on the map
[EC:3.1.3.1]

The pathway described above: Folate biosynthesis - Roseibium aggregatum
KEGG pathway ragg00790
Class: Metabolism > Metabolism of cofactors and vitamins

## Modules complete in this genome
Tetrahydrofolate biosynthesis, GTP => THF (M00126)
Molybdenum cofactor biosynthesis, GTP => molybdenum cofactor (M00880)
PreQ1 biosynthesis, GTP => 7-Aminomethyl-7-deazaguanine (M00988)
